A KEGG organism pathway
Organism: Jeotgalibacillus sp. 10bf12
The steps and any description are KEGG's general ones. This genome's genes are matched to them by orthology.
Only part of this genome's gene assignments is listed here.

[Reactions]
  UDP-alpha-D-galactose <=> UDP-glucose. UDP-glucose <=> UDP-alpha-D-galactose (R00291, EC 5.1.3.2). Catalysed by UDP-glucose 4-epimerase: galE (DH10bf12_00745).

The pathway described above: Galactose metabolism - Jeotgalibacillus sp. 10bf12
KEGG pathway jeb00052
Class: Metabolism > Carbohydrate metabolism
